RNA processing > organelle RNA modification > C-to-U RNA editing > PPR-type RNA editing factor activities > RNA editing factor *(OTP970)
Solanum tuberosum, MapMan bin assignment (Mercator4 v7, UniTato)

Identifier: 15.7.3.3.65
Parent bin: RNA processing > organelle RNA modification > C-to-U RNA editing > PPR-type RNA editing factor activities

Genes assigned to this bin (2):
- Soltu.DM.03G028760
- Soltu.DM.03G028730
